Pyridoxal phosphate biosynthesis in Methylotuvimicrobium alcaliphilum 20Z

Genome GCF_000968535.2 (Gammaproteobacteria); 4 of 8 orthologous groups present.

- PdxB, 4-phosphoerythronate dehydrogenase (COG1052; EC 1.1.1.290): MEALZ_RS15715 (WP_014149644.1, 323 aa)
  4-phospho-D-erythronate + NAD(+) = (R)-3-hydroxy-2-oxo-4-phosphooxybutanoate + NADH + H(+)
- dxs, Deoxyxylulose-5-phosphate synthase (COG1154; EC 2.2.1.7): MEALZ_RS06450 (WP_014147808.1, 620 aa), MEALZ_RS15105 (WP_014149518.1, 620 aa)
  D-glyceraldehyde 3-phosphate + pyruvate + H(+) = 1-deoxy-D-xylulose 5-phosphate + CO2
- pdxA, 4-hydroxy-L-threonine phosphate dehydrogenase PdxA (COG1995; EC 1.1.1.262): MEALZ_RS05480 (WP_014147615.1, 337 aa)
  4-(phosphooxy)-L-threonine + NAD(+) = 3-amino-2-oxopropyl phosphate + CO2 + NADH
- pdxJ, Pyridoxine 5'-phosphate synthase PdxJ (COG0854; EC 2.6.99.2): MEALZ_RS02790 (WP_014147070.1, 251 aa)
  3-amino-2-oxopropyl phosphate + 1-deoxy-D-xylulose 5-phosphate = pyridoxine 5'-phosphate + phosphate + 2 H2O + H(+)
Not found in this genome: pdxK (COG2240), pdxH (COG0259), SNZ1 (COG0214), SNZ2 (COG0311)
